MapMan bin: Vesicle trafficking > post-Golgi trafficking > target membrane fusion > membrane fusion complexes > Qa-type SNARE components > SYP3-group component
Species: Oryza sativa ssp. japonica
Database: MapMan bin assignment (PLAZA 5.0)
Identifier: 22.3.5.1.1.3
Parent bin: Vesicle trafficking > post-Golgi trafficking > target membrane fusion > membrane fusion complexes > Qa-type SNARE components

Genes assigned to this bin (1):
- LOC4323876 (syntaxin-32)
